A KEGG organism pathway
Organism: Acropora muricata (staghorn coral) (Eukaryotes > Animals > other Eumetazoa > Cnidarians)
Projected from a reference pathway through KEGG orthologs, so not all of it need apply to this organism.
Only part of this genome's gene assignments is listed here.

Interactions and regulation (reference wiring, genes placed by orthology):
- Cobamide coenzyme activates 136892000 [MUT].

Genes:
- 136892000: methylmalonyl-CoA mutase [K01847; EC 5.4.99.2]
- 136908337: ATP-binding cassette, subfamily D (ALD), member 4 [K05678; EC 7.6.2.8]
- 136919872: zinc finger protein 143/76 [K20828]

This pathway is Cobalamin transport and metabolism - Acropora muricata (staghorn coral).
KEGG pathway amua04980
Class: Organismal Systems > Digestive system
